Pyruvate metabolism in Sphingorhabdus flavimaris SMR4y
Subsystem of EMBL GEMs Sphingorhabdus flavimaris SMR4y, a genome-scale metabolic model of Sphingorhabdus flavimaris SMR4y. It holds 10 reactions and 6 genes.
The model file names no subsystems; reactions are grouped by the subsystem or pathway that their identifiers have in BiGG, VMH, KEGG or MetaCyc, so a group may be only a fragment of its pathway.

1. Acetate kinase (ACKr), EC 2.7.2.15
   Acetate + ATP ⇌ Acetyl phosphate + ADP  (cytosol)
   Genes: WP_089131781.1

2. Phosphotransacetylase (PTAr), EC 2.3.1.8
   Acetyl-CoA + Phosphate ⇌ Acetyl phosphate + CoA  (cytosol)

3. Acetyl-CoA synthetase (ACS), EC 6.2.1.1
   Acetate + ATP + CoA → Acetyl-CoA + AMP + Diphosphate  (cytosol)
   Genes: WP_089134099.1

4. Acetaldehyde dehydrogenase (acetylating) (ACALD), EC 1.2.1.10
   Acetaldehyde + CoA + NAD+ ⇌ Acetyl-CoA + H+ + NADH  (cytosol)
   Genes: WP_089133694.1

5. Aldose reductase (acetol) (ALR3)
   Acetol + H+ + NADPH → (S)-Propane-1,2-diol + NADP+  (cytosol)

6. Lactate racemase (LacR), EC 5.1.2.1
   L-Lactate ⇌ D-Lactate  (cytosol)

7. D-lactate dehydrogenase (LDH_D), EC 1.1.1.28
   D-Lactate + NAD+ ⇌ H+ + NADH + Pyruvate  (cytosol)

8. D-Lactaldehyde NAD+ oxidoreductase (glutathione-formylating) (LALDO)
   Reduced glutathione + D-Lactaldehyde + NAD+ ⇌ H+ + (R)-S-Lactoylglutathione + NADH  (cytosol)
   Genes: WP_089132879.1 or WP_089132892.1

9. Alcohol dehydrogenase  reverse rxn  acetaldehyde   ethanol (ALCD2ir), EC 1.1.1.71
   Acetaldehyde + H+ + NADH → Ethanol + NAD+  (cytosol)
   Genes: WP_089132980.1

10. Alcohol dehydrogenase (ethanol) (ALCD2x), EC 1.1.1.71
   Ethanol + NAD+ ⇌ Acetaldehyde + H+ + NADH  (cytosol)
   Genes: WP_089132879.1 or WP_089132980.1